MapMan bin: Carbohydrate metabolism > mannose metabolism > phosphomannose isomerase (PMI)
Species: Lonicera japonica
Database: MapMan bin assignment (PLAZA 5.0)
Identifier: 3.6.1
Parent bin: Carbohydrate metabolism > mannose metabolism

Genes assigned to this bin (3):
- Lj2A442T43
- Lj2C442T0
- Lj4A191T47
